# Protein biosynthesis > organelle translation machineries > plastidial ribosome > small subunit proteome > psRPS19 component

Organism: Arabidopsis thaliana
Source: MapMan bin assignment (Mercator4 X4, Ensembl Plants 39)

Genes assigned to this bin (1):
- rps19

Identifier: 17.6.2.2.19
Parent bin: Protein biosynthesis > organelle translation machineries > plastidial ribosome > small subunit proteome
